Nitrogen metabolism - Cyanobium sp. NIES-981
KEGG pathway cyi00910
Organism: Cyanobium sp. NIES-981 (Prokaryotes > Bacteria > Cyanobacteriota > Cyanobium)
Derived from the reference map by orthology, which does not show that the pathway is active here.
Class: Metabolism > Energy metabolism

The biological process of the nitrogen cycle is a complex interplay among different microorganisms catalyzing different reactions, where nitrogen is found in various oxidation states ranging from +5 in nitrate to -3 in ammonia. The core nitrogen cycle involves four reduction pathways and two oxidation pathways. Nitrogen fixation is the process of reducing atmospheric molecular nitrogen to ammonia, a biologically useful reduced form incorporated into amino acids and other vital compounds. The ability of fixing atmospheric nitrogen by the nitrogenase enzyme complex is present in restricted prokaryotes (diazotrophs). The other reduction pathways are assimilatory nitrate reduction and dissimilatory nitrate reduction both for conversion to ammonia, and denitrification. Denitrification is a respiration in which nitrate or nitrite is reduced as a terminal electron acceptor under low oxygen or anoxic conditions, producing gaseous nitrogen compounds (N2, NO and N2O) to the atmosphere. The two oxidation pathways are nitrification and anaerobic ammonium oxidation (anammox). Nitrification is the oxidation of ammonia (NH3) with oxygen into nitrite followed by the oxidation of nitrite into nitrate. The first step is performed by ammonia-oxidizing microorganisms (e.g., Nitrosomonas and Nitrosococcus) and the second step by nitrite-oxidizing microorganisms (e.g., Nitrobacter). Anammox is a biochemical process of oxidizing ammonium (NH4+) into dinitrogen gas (N2) using nitrite as an electron acceptor. It occurs in the anammoxosome, a membrane bound compartment inside the cytoplasm, of anammox bacteria (e.g., Planctomycetes).

Assimilatory nitrate reduction, nitrate => ammonia (module M00531, complete in this genome):
(1) Nitrate => Nitrite. Nitrite + H2O + 2 Oxidized ferredoxin <=> Nitrate + 2 Reduced ferredoxin (R00791, EC 1.7.7.2). Catalysed by ferredoxin-nitrate reductase: narB (CBM981_2467).
(2) Nitrite => Ammonia. Ammonia + 2 H2O + 6 Oxidized ferredoxin <=> Nitrite + 6 Reduced ferredoxin + 6 H+ (R00790, EC 1.7.7.1). Catalysed by ferredoxin-nitrite reductase: nirA (CBM981_2472).

Further reactions:
Ammonia => L-Glutamine. ATP + L-Glutamate + Ammonia <=> ADP + Orthophosphate + L-Glutamine (R00253, EC 6.3.1.2). Catalysed by glutamine synthetase: glnT (CBM981_0307), glnT (CBM981_0316), glnA (CBM981_0508), glnA (CBM981_0650), glnA (CBM981_1129).
L-Glutamine => L-Glutamate. 2 L-Glutamate + 2 Oxidized ferredoxin <=> L-Glutamine + 2-Oxoglutarate + 2 Reduced ferredoxin + 2 H+ (R00021, EC 1.4.7.1). Catalysed by glutamate synthase (ferredoxin): gltS (CBM981_1898).
CO2 => HCO3-. HCO3- + H+ <=> CO2 + H2O (R10092, EC 4.2.1.1). Catalysed by carbonic anhydrase: CBM981_0869.
HCO3- + Cyanate => Carbamate. Cyanate + H+ + HCO3- <=> CO2 + Carbamate (R03546, EC 4.2.1.104). Catalysed by cyanate lyase: cynS (CBM981_2477).
Nitrile => Ammonia. Nitrile + 2 H2O <=> Carboxylate + Ammonia (R00540, EC 3.5.5.1). Catalysed by nitrilase: CBM981_1010.

Other genes on the map:
CBM981_2466: Nitrate permease NapA [K02575]
nrtA (CBM981_2116): Nitrate transport protein NrtA [K15576]
nrtB (CBM981_2115): Nitrate transport permease protein NrtB [K15577]
tauB (CBM981_2114): taurine transporter subunit; ATP-binding component of ABC superfamily [K15578; EC 7.3.2.4]
tauB (CBM981_2113): taurine transporter subunit; ATP-binding component of ABC superfamily [K15579]

Modules complete in this genome:
Assimilatory nitrate reduction, nitrate => ammonia (M00531)
